MapMan bin: Coenzyme metabolism > thiamine pyrophosphate biosynthesis > thiazole biosynthesis
Species: Populus trichocarpa
Database: MapMan bin assignment (PLAZA 5.0)
Identifier: 7.2.2
Parent bin: Coenzyme metabolism > thiamine pyrophosphate biosynthesis
Child terms with annotated genes: Coenzyme metabolism > thiamine pyrophosphate biosynthesis > thiazole biosynthesis > biosynthetic protein (Thi4) (3); Coenzyme metabolism > thiamine pyrophosphate biosynthesis > thiazole biosynthesis > hydoxyethylthiazole kinase (2)

Coenzyme metabolism > thiamine pyrophosphate biosynthesis > thiazole biosynthesis > biosynthetic protein (Thi4) (3):
LOC7470933, LOC7479083, LOC7485534

Coenzyme metabolism > thiamine pyrophosphate biosynthesis > thiazole biosynthesis > hydoxyethylthiazole kinase (2):
- LOC7481239 (hydroxyethylthiazole kinase)
- Potri.001G053900
